Organism: Symbiodinium necroappetens. Proteins placed by automatic annotation (unreviewed entries).

Member: trehalose-phosphatase (EC 3.1.3.12). Genes: tpsp (SNEC2469_LOCUS22601, A0A812YDE7)
  alpha,alpha-trehalose 6-phosphate + H2O = alpha,alpha-trehalose + phosphate [RHEA:23420]

Pathway: trehalose biosynthesis (glycan biosynthesis) in Symbiodinium necroappetens.
